A KEGG organism pathway
Organism: Citrobacter portucalensis (Prokaryotes > Bacteria > Enterobacteria > Citrobacter)
Derived from the reference map by orthology, which does not show that the pathway is active here.

Reactions:
* Propenoyl-CoA <=> 3-Hydroxypropionyl-CoA. 3-Hydroxypropionyl-CoA <=> Propenoyl-CoA + H2O (R03045, EC 4.2.1.17). Catalysed by enoyl-CoA hydratase: FOB25_01995; 3-hydroxyacyl-CoA dehydrogenase / enoyl-CoA hydratase / 3-hydroxybutyryl-CoA epimerase: fadJ (FOB25_18625); 3-hydroxyacyl-CoA dehydrogenase / enoyl-CoA hydratase / 3-hydroxybutyryl-CoA epimerase / enoyl-CoA isomerase: fadB (FOB25_10780).
* 3-Oxopropanoate => Acetyl-CoA. 3-Oxopropanoate + CoA + NAD+ <=> Acetyl-CoA + CO2 + NADH + H+ (R00705, EC 1.2.1.18, 1.2.1.27). Catalysed by malonate-semialdehyde dehydrogenase (acetylating) / methylmalonate-semialdehyde dehydrogenase: FOB25_17205.
* 3-Oxopropanoate => Acetyl-CoA. 3-Oxopropanoate + CoA + NADP+ <=> Acetyl-CoA + CO2 + NADPH + H+ (R00706, EC 1.2.1.18). Catalysed by malonate-semialdehyde dehydrogenase (acetylating) / methylmalonate-semialdehyde dehydrogenase: FOB25_17205.
* (R)-Methylmalonyl-CoA <=> Succinyl-CoA (R00833, EC 5.4.99.2). Catalysed by methylmalonyl-CoA mutase: scpA (FOB25_15670).
* Oxaloacetate + Propanoyl-CoA <=> 2-Methylcitrate. 2-Methylcitrate + CoA <=> Propanoyl-CoA + Oxaloacetate + H2O (R00931, EC 2.3.3.5). Catalysed by 2-methylcitrate synthase: prpC (FOB25_06130).
* 2-Methylcitrate => (Z)-But-2-ene-1,2,3-tricarboxylate. 2-Methylcitrate <=> (Z)-But-2-ene-1,2,3-tricarboxylate + H2O (R04424, EC 4.2.1.79). Catalysed by 2-methylcitrate dehydratase: FOB25_06125.
* (Z)-But-2-ene-1,2,3-tricarboxylate <=> (2S,3R)-3-Hydroxybutane-1,2,3-tricarboxylate. (2S,3R)-3-Hydroxybutane-1,2,3-tricarboxylate <=> (Z)-But-2-ene-1,2,3-tricarboxylate + H2O (R04425, EC 4.2.1.99). Catalysed by aconitate hydratase 2 / 2-methylisocitrate dehydratase: acnB (FOB25_07025); aconitate hydratase A / 2-methylisocitrate dehydratase: acnA (FOB25_22470).
* (2S,3R)-3-Hydroxybutane-1,2,3-tricarboxylate <=> Succinate. (2S,3R)-3-Hydroxybutane-1,2,3-tricarboxylate <=> Pyruvate + Succinate (R00409, EC 4.1.3.30). Catalysed by isocitrate/methylisocitrate lyase: aceA (FOB25_09865); methylisocitrate lyase: prpB (FOB25_06135).
* Propanoyl-CoA <=> Propionyladenylate. Propionyladenylate + CoA <=> AMP + Propanoyl-CoA (R00926, EC 6.2.1.1, 6.2.1.17). Catalysed by acetyl-CoA synthetase: acs (FOB25_09490); propionyl-CoA synthetase: prpE (FOB25_06120).
* Propionyladenylate <=> Propanoate. ATP + Propanoate <=> Diphosphate + Propionyladenylate (R01354, EC 6.2.1.1, 6.2.1.17). Catalysed by acetyl-CoA synthetase: acs; propionyl-CoA synthetase: prpE.
* Propanoyl phosphate <=> Propanoyl-CoA. Propanoyl-CoA + Orthophosphate <=> Propanoyl phosphate + CoA (R00921, EC 2.3.1.222, 2.3.1.8). Catalysed by phosphate acetyltransferase: FOB25_18805; phosphate propanoyltransferase: FOB25_20490.
* Propanoyl-CoA => Succinyl-CoA. Propanoyl-CoA + Succinate <=> Succinyl-CoA + Propanoate (R11773, EC 2.8.3.27). Catalysed by propionyl-CoA:succinyl-CoA transferase: FOB25_15655.
* 2-Oxobutanoate <=> Propanoyl-CoA. 2-Oxobutanoate + CoA <=> Propanoyl-CoA + Formate (R06987, EC 2.3.1.54). Catalysed by formate C-acetyltransferase: pflB (FOB25_03230), tdcE (FOB25_14325).
* Enzyme N6-(dihydrolipoyl)lysine => Enzyme N6-(lipoyl)lysine. Enzyme N6-(dihydrolipoyl)lysine + NAD+ <=> Enzyme N6-(lipoyl)lysine + NADH + H+ (R07618, EC 1.8.1.4). Catalysed by dihydrolipoyl dehydrogenase: lpdA (FOB25_07050).
* Propanoate <=> Propanoyl phosphate. ATP + Propanoate <=> ADP + Propanoyl phosphate (R01353, EC 2.7.2.1, 2.7.2.15). Catalysed by acetate kinase: FOB25_18810; propionate kinase: tdcD (FOB25_14320); propionate kinase: FOB25_20440.
* Propenoyl-CoA => Propanoyl-CoA. Propanoyl-CoA + NADP+ <=> Propenoyl-CoA + NADPH + H+ (R00919, EC 1.3.1.-). Catalysed by acrylyl-CoA reductase (NADPH): FOB25_13715.
* beta-Alanine <=> 3-Oxopropanoate. beta-Alanine + 2-Oxoglutarate <=> 3-Oxopropanoate + L-Glutamate (R00908, EC 2.6.1.19). Catalysed by 4-aminobutyrate aminotransferase: FOB25_00830; 4-aminobutyrate aminotransferase / (S)-3-amino-2-methylpropionate transaminase / 5-aminovalerate transaminase: gabT (FOB25_16980).
* Acetyl-CoA => Malonyl-CoA. ATP + Acetyl-CoA + HCO3- <=> ADP + Orthophosphate + Malonyl-CoA (R00742, EC 6.4.1.2). Catalysed by acetyl-CoA carboxylase, biotin carboxylase subunit: accC (FOB25_13695); acetyl-CoA carboxylase carboxyl transferase subunit alpha: accA (FOB25_06665); acetyl-CoA carboxylase carboxyl transferase subunit beta: accD (FOB25_18710); acetyl-CoA carboxylase biotin carboxyl carrier protein: accB (FOB25_13700).
* (S)-Methylmalonyl-CoA => Propanoyl-CoA. (S)-Methylmalonyl-CoA <=> Propanoyl-CoA + CO2 (R00923, EC 4.1.1.-). Catalysed by methylmalonyl-CoA decarboxylase: scpB (FOB25_15660).
* (S)-Methylmalonate semialdehyde => Propanoyl-CoA. (S)-Methylmalonate semialdehyde + CoA + NAD+ <=> Propanoyl-CoA + CO2 + NADH + H+ (R00935, EC 1.2.1.27). Catalysed by malonate-semialdehyde dehydrogenase (acetylating) / methylmalonate-semialdehyde dehydrogenase: FOB25_17205.
* Succinate <=> Succinyl-CoA. ATP + Succinate + CoA <=> ADP + Orthophosphate + Succinyl-CoA (R00405, EC 6.2.1.5). Catalysed by succinyl-CoA synthetase alpha subunit: sucD (FOB25_04105); succinyl-CoA synthetase beta subunit: sucC (FOB25_04110).
* Glycerone phosphate => Methylglyoxal. Glycerone phosphate <=> Methylglyoxal + Orthophosphate (R01016, EC 4.2.3.3). Catalysed by methylglyoxal synthase: mgsA (FOB25_02960).
* Hydroxyacetone => Propane-1,2-diol. Propane-1,2-diol + NAD+ <=> Hydroxyacetone + NADH + H+ (R10717, EC 1.1.1.6). Catalysed by glycerol dehydrogenase: FOB25_10230, FOB25_14550.
* Propane-1,2-diol <=> (S)-Lactaldehyde. Propane-1,2-diol + NAD+ <=> (S)-Lactaldehyde + NADH + H+ (R02257, EC 1.1.1.77). Catalysed by lactaldehyde reductase: fucO (FOB25_16195).
* (S)-Lactaldehyde <=> Methylglyoxal. (S)-Lactaldehyde + NAD+ <=> Methylglyoxal + NADH + H+ (R10715, EC 1.1.1.6). Catalysed by glycerol dehydrogenase: FOB25_10230, FOB25_14550.
* Propane-1,2-diol => Propanal. Propane-1,2-diol <=> Propanal + H2O (R02376, EC 4.2.1.28). Catalysed by propanediol dehydratase large subunit: pduC (FOB25_20525); propanediol dehydratase medium subunit: pduD (FOB25_20520); propanediol dehydratase small subunit: pduE (FOB25_20515).
* Propanal => Propane-1-ol. Propane-1-ol + NAD+ <=> Propanal + NADH + H+ (R02377, EC 1.1.1.202). Catalysed by 1,3-propanediol dehydrogenase: FOB25_14570.
* Propanal => Propanoyl-CoA. Propanal + NAD+ + CoA <=> Propanoyl-CoA + NADH + H+ (R09097, EC 1.2.1.87). Catalysed by propionaldehyde dehydrogenase: pduP (FOB25_20470).

This pathway is Propanoate metabolism - Citrobacter portucalensis.
KEGG pathway cpot00640
Class: Metabolism > Carbohydrate metabolism

Modules complete in this genome:
* Methylcitrate cycle (M00982)
